Clusters of the STRING functional association network
Organism: Bacillus atrophaeus

Mixed, incl. glycyl-tRNA aminoacylation, and Ribosome biogenesis: AJF85752.1, AJF85753.1, ccpN, glyS, glyQ, era, ybeY, AJF85762.1, AJF85763.1, AJF85766.1, AJF85767.1, AJF85768.1, AJF85769.1, AJF85771.1
Mixed, incl. AAA domain, and Ribosomal small subunit assembly: era, ybeY, AJF85762.1, AJF85763.1, AJF85766.1, AJF85767.1, AJF85768.1
glycyl-tRNA aminoacylation, and ADP binding: AJF85752.1, AJF85753.1, ccpN, glyS, glyQ
Mixed, incl. ATPase domain of DNA mismatch repair MUTS family, and DNA polymerase alpha chain like domain: AJF85960.1, mutS2, polX, AJF85963.1, zapA
Ribosome: rpsN2, rpmF, rpmB, rpsP, rplS, rpsB, rpsO, RpsA, rpmG, efp, rpsU, rpsT, rpmA, rplU, rpsD, rpmE2, rpmE, rplI, rpsR, rpsF, AJF87131.1, rplY, RpmG, rplK, rplA, rplJ, rplL, rplGB, rpsL, rpsG, fusA, rpsJ, rplC, rplD, rplW, rplB, rpsS, rplV, rpsC, rplP, rpmC, rpsQ, rplN, rplX, rplE, rpsN, rpsH, rplF, rplR, rpsE, rpmD, rplO, AJF87266.1, infA, rpmJ, rpsM, rpsK, rplQ, rplM, rpsI
Mostly uncharacterized, incl. rRNA processing, and tRNA modification: AJF84317.1, hit, AJF84362.1, AJF84611.1, tmcAL, rny, AJF85748.1, AJF87754.1, cggR, AJF87084.1, AJF87085.1, AJF87086.1, AJF87155.1, AJF87156.1, AJF87157.1, AJF87159.1, AJF87160.1, AJF87162.1, AJF87163.1, AJF87164.1, AJF87165.1, rsmI, AJF87169.1, AJF87170.1, rnmV, rsmA, yabG, AJF87174.1, purR, yabJ
Mixed, incl. rRNA processing, and Endoribonuclease L-PSP: AJF84317.1, hit, AJF84611.1, AJF85748.1, AJF87754.1, cggR, AJF87169.1, AJF87170.1, rnmV, rsmA, yabG, AJF87174.1, purR, yabJ
Mixed, incl. Ribonuclease M5 activity, and rRNA (adenine-N6,N6-)-dimethyltransferase activity: AJF87169.1, AJF87170.1, rnmV, rsmA, yabG
rRNA-binding: rpsN2, efp, rpsD, rplGB, rpsL, rpsG, rpsJ, rplC, rplD, rplW, rplB, rpsS, rplV, rpsC, rplP, rpmC, rpsQ, rplN, rplX, rplE, rpsN, rpsH, rplF, rplR, rpsE, rpmD, rplO, AJF87266.1, infA, rpsM, rpsK
Mixed, incl. Phosphoglycerate mutase family, and tRNA (adenine) methyltransferase activity: AJF84317.1, hit, AJF84611.1, AJF85748.1, AJF87754.1
Mostly uncharacterized, incl. Toxic anion resistance protein (TelA), and rRNA (cytosine) methyltransferase activity: AJF84362.1, rny, AJF87155.1, AJF87156.1, AJF87157.1, AJF87159.1, AJF87160.1, AJF87162.1, AJF87163.1, AJF87164.1, AJF87165.1, rsmI
Mixed, incl. rRNA (cytosine) methyltransferase activity, and Putrescine metabolic process: AJF87157.1, AJF87159.1, AJF87160.1, AJF87163.1, AJF87164.1, AJF87165.1, rsmI
rRNA-binding: rpsD, rpsL, rpsG, rpsJ, rplC, rplD, rplW, rplB, rpsS, rplV, rpsC, rplP, rpmC, rpsQ, rplN, rplX, rplE, rpsH, rplF, rplR, rpsE, rpmD, rplO, infA, rpsM, rpsK
Mixed, incl. Glycerol metabolic process, and Asp23 family, cell envelope-related function: AJF84413.1, AJF84765.1, AJF84766.1, typA, AJF84867.1, AJF84868.1, AJF87706.1, AJF85668.1, AJF86100.1, AJF86101.1, AJF86102.1, AJF86103.1, AJF86530.1, crh, whiA, AJF87798.1, AJF86533.1, AJF86534.1, degV, AJF86600.1, AJF86601.1, AJF86629.1
Mixed, incl. Uncharacterised protein, DegV family COG1307, and Asp23 family, cell envelope-related function: AJF84413.1, AJF84867.1, AJF84868.1, AJF87706.1, AJF85668.1, AJF86530.1, crh, whiA, AJF87798.1, AJF86533.1, AJF86534.1, degV, AJF86600.1, AJF86601.1, AJF86629.1
Uncharacterised protein, DegV family COG1307, and Asp23 family, cell envelope-related function: AJF84413.1, AJF84867.1, AJF84868.1, AJF87706.1, AJF85668.1, degV
Mixed, incl. Regulation of RNA stability, and PTS HPr component phosphorylation site: AJF86530.1, crh, whiA, AJF87798.1, AJF86533.1, AJF86534.1
rRNA-binding: rpsD, rpsG, rpsJ, rplD, rpsS, rpsC, rplP, rpsQ, rplN, rpsH, rpsE, rpsM, rpsK
Mixed, incl. Elongation factor G C-terminus, and Steroid metabolic process: AJF84765.1, AJF84766.1, typA, AJF86100.1, AJF86101.1, AJF86102.1, AJF86103.1
K homology RNA-binding domain, and rRNA-binding: rpsC, rpsH, rpsE, rpsM, rpsK
Phosphopantetheine, and Antibiotic biosynthetic process: acpP, acpP-2, AJF84973.1, AJF84988.1, AJF84990.1, fabD-3, acpK, pksF, pksG, AJF84994.1, AJF84995.1, pksN, fabF-2, pksM, pksN-2, pksR, AJF85040.1, AJF85061.1, ppsE, dltA, srfAA, dltA-2, ppsA, AJF85143.1, dltA-3, dltA-4, AJF85153.1, coaE, AJF86270.1, dhbF, dhbB, entE, dhbC, AJF86275.1, besA, AJF86879.1, dltA-5, dltB, dltC, dltD, AJF87319.1, dltA-6, dltA-7, srfAC, srfAD, sfp, acpS
Phosphopantetheine, and Antibiotic biosynthetic process: acpP, acpP-2, AJF84988.1, AJF84990.1, fabD-3, acpK, pksF, pksG, AJF84994.1, AJF84995.1, pksN, fabF-2, pksM, pksN-2, pksR, AJF85040.1, AJF85061.1, ppsE, dltA, srfAA, dltA-2, ppsA, AJF85143.1, dltA-3, dltA-4, AJF85153.1, coaE, AJF86270.1, dhbF, dhbB, entE, dhbC, AJF86275.1, besA, AJF87319.1, dltA-6, dltA-7, srfAC, srfAD, sfp, acpS
Phosphopantetheine, and Siderophore metabolic process: acpP, acpP-2, AJF84990.1, fabD-3, acpK, pksF, pksG, AJF84994.1, AJF84995.1, pksN, fabF-2, pksM, pksN-2, pksR, AJF85061.1, ppsE, dltA, srfAA, dltA-2, ppsA, dltA-3, dltA-4, AJF85153.1, AJF86270.1, dhbF, dhbB, entE, dhbC, AJF86275.1, besA, AJF87319.1, dltA-6, dltA-7, srfAC, srfAD, acpS
Phosphopantetheine binding, and Biosynthesis of siderophore group nonribosomal peptides: AJF84990.1, fabD-3, acpK, pksF, pksG, AJF84994.1, AJF84995.1, pksN, fabF-2, pksM, pksN-2, pksR, AJF85061.1, ppsE, dltA, srfAA, dltA-2, ppsA, dltA-3, dltA-4, AJF85153.1, AJF86270.1, dhbF, dhbB, entE, dhbC, AJF86275.1, besA, dltA-7, srfAC, srfAD
Phosphopantetheine binding, and Biosynthesis of siderophore group nonribosomal peptides: pksN, fabF-2, pksN-2, pksR, ppsE, dltA, srfAA, dltA-2, ppsA, dltA-3, dltA-4, AJF85153.1, AJF86270.1, dhbF, dhbB, entE, dhbC, AJF86275.1, besA, dltA-7, srfAC, srfAD
Phosphopantetheine binding: pksN, pksN-2, pksR, ppsE, srfAA, dltA-2, ppsA, dltA-3, dltA-4, AJF85153.1, AJF86270.1, dhbF, dltA-7, srfAC, srfAD
Phosphopantetheine binding: pksN-2, pksR, ppsE, dltA-3, dltA-4, AJF85153.1, AJF86270.1, dhbF, dltA-7, srfAC
Condensation domain: pksN-2, dltA-4, AJF86270.1, dhbF, srfAC
Biosynthesis of siderophore group nonribosomal peptides: dhbB, entE, dhbC, AJF86275.1, besA
Mixed, incl. Enoyl-CoA hydratase/isomerase, and Nitronate monooxygenase activity: fabD-3, acpK, pksF, pksG, AJF84994.1, AJF84995.1
Lipoteichoic acid metabolic process: AJF86879.1, dltA-5, dltB, dltC, dltD
Fatty acid biosynthesis: FabZ, AJF84019.1, AJF87664.1, AJF84020.1, fabH, fabH-2, fabF, fabI, fabD, fabG-4, fabG, fabD-2, AJF85119.1, yngHB, AJF87721.1, fabD-4, fabG-2, accC, accB, AJF85733.1, accA, accD, fabG-3, fabZ, AJF87519.1
Fatty acid biosynthesis: FabZ, AJF84019.1, AJF87664.1, AJF84020.1, fabH, fabH-2, fabF, fabI, fabD, fabG-4, fabG, fabD-4, fabG-2, fabG-3, fabZ
Fatty acid synthase activity: AJF84019.1, AJF87664.1, fabH, fabH-2, fabF, fabD, fabG-4, fabD-4
rRNA-binding: rpsJ, rplD, rpsS, rplP, rpsQ, rplN
CoA carboxylase activity: yngHB, AJF87721.1, accC, accB, accA, accD
Fatty acid beta-oxidation, and Fatty acid ligase activity: AJF84302.1, AJF84338.1, AJF84347.1, AJF84348.1, AJF84349.1, AJF87682.1, AJF84352.1, AJF85120.1, yngG, AJF85123.1, AJF85124.1, AJF85649.1, AJF85650.1, AJF85651.1, AJF85955.1, AJF85956.1, AJF85957.1, AJF85959.1, AJF86356.1, AJF86357.1, AJF86358.1, AJF86759.1, estA, AJF87533.1, AJF87569.1
Fatty acid beta-oxidation, and Phenylalanine metabolism: AJF84302.1, AJF84349.1, AJF87682.1, AJF84352.1, AJF85120.1, yngG, AJF85123.1, AJF85124.1, AJF85649.1, AJF85650.1, AJF85651.1, AJF85955.1, AJF85956.1, AJF85957.1, AJF86356.1, AJF86357.1, AJF86358.1, AJF86759.1, AJF87569.1
Fatty acid beta-oxidation: AJF87682.1, AJF84352.1, AJF85649.1, AJF85650.1, AJF85651.1, AJF85955.1, AJF85956.1, AJF85957.1, AJF86356.1, AJF86357.1, AJF86358.1, AJF86759.1
Benzoate degradation: AJF87682.1, AJF84352.1, AJF85650.1, AJF85651.1, AJF85957.1, AJF86759.1
